A KEGG organism pathway
Organism: Apodemus sylvaticus (European woodmouse) (Eukaryotes > Animals > Mammals > Rodents)
The steps and any description are KEGG's general ones. This genome's genes are matched to them by orthology.

Interactions and regulation (reference wiring, genes placed by orthology)
- Key: -> activation, -| inhibition, => induced expression, =| repressed expression, --- binding, -+- dissociation, ..> indirect effect, -/- lost interaction, ... state change.
- Prnp ... Prnp
- Prnp --- Ncam2/Ncam1; Lamc1
- Prnp -> Stip1; Fyn
- Prnp -> Sod1 (indirect effect)
- Prnp -| Bax (indirect effect)
- Stip1 -> 3',5'-Cyclic AMP
- 3',5'-Cyclic AMP -> Prkaca/Prkacb
- Prnp --- Hspa5
- Calcium cation -> Ppp3ca group (Ppp3ca, Ppp3cb, Ppp3cc, Ppp3r2, Ppp3r1)
- Ppp3ca group -> Bad (dephosphorylation)
- Prnp -| Hspa5
- Prnp -> Ryr1/Ryr2/Ryr3; Itpr1/Itpr2/Itpr3 (indirect effect)
- Hspa5 -| Eif2ak3
- Eif2ak3 -> Eif2s1
- Eif2s1 -> Atf4
- Atf4 => Ddit3
- Prnp -| Cacna1b group (Cacna1b, Cacna1c, Cacna1d, Cacna1f, Cacna1s)
- Prnp -| the complex of Psma6 group (Psma6, Psma2, Psma4, Psma8, Psma7, Psma5, Psma1, Psma3, Psmb6, Psmb7, Psmb3, Psmb2, Psmb5, Psmb1, Psmb4, 127668003 [PSMA3], 127686769 [PSMB3]) + Psmc2 group (Psmc2, Psmc1, Psmc4, Psmc6, Psmc3, Psmc5, Psmd2, Psmd1, Psmd3, Psmd9, Psmd12, Psmd11, Psmd6, Psmd7, Psmd13, Psmd4, Psmd14, Psmd8, Adrm1, Sem1, 127667501 [SHFM1])
- Apaf1 -> Casp9
- Casp9 -> Casp3
- 127684206 [CYC] -> Casp9
- Prnp ... Prnp
- Prnp ... Prnp
- Prnp -> Notch1 (indirect effect)
- Prnp -> Cav1/Cav2/Cav3
- Cav1/Cav2/Cav3 -> Fyn
- Fyn -> Pik3cd group (Pik3cd, Pik3ca, Pik3cb, Pik3r1, Pik3r2, Pik3r3)
- Pik3cd group -> Prkcd
- Prkcd -> the complex of Cybb + 127671487 [CYBA] + Ncf1 + Ncf2 + Rac1/Rac2 + Ncf4
- the complex of Cybb + 127671487 [CYBA] + Ncf1 + Ncf2 + Rac1/Rac2 + Ncf4 -> Mapk1/Mapk3
- the complex of Cybb + 127671487 [CYBA] + Ncf1 + Ncf2 + Rac1/Rac2 + Ncf4 -> Hydrogen peroxide/Superoxide
- Mapk1/Mapk3 -> Creb1 group (Creb1, Atf2, Atf4, Creb3l3, Creb3l2, Creb3, Creb3l4, Creb3l1, Creb5, Atf6b)
- Creb1 group => Egr1
- Egr1 => Ccl5
- Prnp -> Gsk3b; Csnk2a2/Csnk2a1/Csnk2b
- Csnk2a2/Csnk2a1/Csnk2b -| Kif5b group (Kif5b, Kif5a, Kif5c, Klc3, Klc1, Klc4, Klc2) (phosphorylation)
- Gsk3b -| Kif5b group (phosphorylation)

Genes
- Sdha (127666597): succinate dehydrogenase (ubiquinone) flavoprotein subunit [K00234; EC 1.3.5.1]
- Sdhb (127681553): succinate dehydrogenase (ubiquinone) iron-sulfur subunit [K00235; EC 1.3.5.1]
- Sdhc (127697324): succinate dehydrogenase (ubiquinone) cytochrome b560 subunit [K00236]
- Sdhd (127689099): succinate dehydrogenase (ubiquinone) membrane anchor subunit [K00237]
- 127664812: ubiquinol-cytochrome c reductase iron-sulfur subunit [K00411; EC 7.1.1.8]
- 127667466: ubiquinol-cytochrome c reductase cytochrome c1 subunit [K00413]
- 127688515: ubiquinol-cytochrome c reductase core subunit 1 [K00414]
- 127697164: ubiquinol-cytochrome c reductase core subunit 2 [K00415]
- 127681109: ubiquinol-cytochrome c reductase subunit 6 [K00416]
- 127696553: ubiquinol-cytochrome c reductase subunit 9 [K00419]
- 127670483: ubiquinol-cytochrome c reductase subunit 10 [K00420]
- Pik3cd (127681686): phosphatidylinositol-4,5-bisphosphate 3-kinase catalytic subunit alpha/beta/delta [K00922; EC 2.7.1.153]
- Pik3ca (127683433): phosphatidylinositol-4,5-bisphosphate 3-kinase catalytic subunit alpha/beta/delta [K00922; EC 2.7.1.153]
- Pik3cb (127689538): phosphatidylinositol-4,5-bisphosphate 3-kinase catalytic subunit alpha/beta/delta [K00922; EC 2.7.1.153]
- Apaf1 (127671244): apoptotic protease-activating factor [K02084]
- Atp5pb (127682846): F-type H+-transporting ATPase subunit b [K02127]
- 127677240: F-type H+-transporting ATPase subunit c [K02128]
- Atp5mc3 (127685476): F-type H+-transporting ATPase subunit c [K02128]
- 127688038: F-type H+-transporting ATPase subunit c [K02128]
- Atp5mc1 (127694997): F-type H+-transporting ATPase subunit c [K02128]
- Atp5pf (127665550): F-type H+-transporting ATPase subunit 6 [K02131]
- Atp5f1a (127663778): F-type H+-transporting ATPase subunit alpha [K02132]
- Atp5f1b (127670459): F-type H+-transporting ATPase subunit beta [K02133; EC 7.1.2.2]
- Atp5f1d (127670366): F-type H+-transporting ATPase subunit delta [K02134]
- Atp5f1e (127686346): F-type H+-transporting ATPase subunit epsilon [K02135]
- Atp5f1c (127664997): F-type H+-transporting ATPase subunit gamma [K02136]
- Atp5po (127665963): F-type H+-transporting ATPase subunit O [K02137]
- Atp5pd (127694023): F-type H+-transporting ATPase subunit d [K02138]
- Bad (127691417): Bcl-2-antagonist of cell death [K02158]
- Bax (127669235): apoptosis regulator BAX [K02159]
- Casp3 (127668739): caspase 3 [K02187; EC 3.4.22.56]
- 127689007: cytochrome c oxidase subunit 5a [K02264]
- 127692860: cytochrome c oxidase subunit 5b [K02265]
- 127695476: cytochrome c oxidase subunit 6A2, mitochondrial isoform X1 [K02266]
- 127667381: cytochrome c oxidase subunit 6B1-like [K02267]
- 127683285: cytochrome c oxidase subunit 6B2 isoform X1 [K02267]
- 127666943: cytochrome c oxidase subunit 7C, mitochondrial [K02272]
- 127683588: cytochrome c oxidase subunit 7C, mitochondrial-like [K02272]
- 127686736: cytochrome c oxidase subunit 7C, mitochondrial [K02272]
- Notch1 (127685094): Notch 1 [K02599]
- Pik3r1 (127667050): phosphoinositide-3-kinase regulatory subunit alpha/beta/delta [K02649]
- Pik3r2 (127668454): phosphoinositide-3-kinase regulatory subunit alpha/beta/delta [K02649]
- Pik3r3 (127681120): phosphoinositide-3-kinase regulatory subunit alpha/beta/delta [K02649]
- Psma1 (127697631): (RefSeq) proteasome subunit alpha type-1 [K02725; EC 3.4.25.1]
- Psma2 (127664784): 20S proteasome subunit alpha 2 [K02726; EC 3.4.25.1]
- 127668003: 20S proteasome subunit alpha 7 [K02727; EC 3.4.25.1]
- Psma3 (127687261): 20S proteasome subunit alpha 7 [K02727; EC 3.4.25.1]
- Psma4 (127689052): 20S proteasome subunit alpha 3 [K02728; EC 3.4.25.1]
- Psma5 (127682803): 20S proteasome subunit alpha 5 [K02729; EC 3.4.25.1]
- Psma6 (127687320): 20S proteasome subunit alpha 1 [K02730; EC 3.4.25.1]
- Psma8 (127664180): 20S proteasome subunit alpha 4 [K02731; EC 3.4.25.1]
- Psma7 (127686365): 20S proteasome subunit alpha 4 [K02731; EC 3.4.25.1]
- Psmb1 (127673871): 20S proteasome subunit beta 6 [K02732; EC 3.4.25.1]
- Psmb2 (127681289): 20S proteasome subunit beta 4 [K02734; EC 3.4.25.1]
- 127686769: 20S proteasome subunit beta 3 [K02735; EC 3.4.25.1]
- Psmb3 (127695605): 20S proteasome subunit beta 3 [K02735; EC 3.4.25.1]
- Psmb4 (127683017): 20S proteasome subunit beta 7 [K02736; EC 3.4.25.1]
- Psmb5 (127691557): 20S proteasome subunit beta 5 [K02737; EC 3.4.25.1]
- Psmb6 (127695069): 20S proteasome subunit beta 1 [K02738; EC 3.4.25.1]
- Psmb7 (127685321): 20S proteasome subunit beta 2 [K02739; EC 3.4.25.1]
- Psmd2 (127665823): 26S proteasome regulatory subunit N1 [K03028]
- Psmd4 (127683007): 26S proteasome regulatory subunit N10 [K03029]
- Psmd14 (127685399): 26S proteasome regulatory subunit N11 [K03030]
- Psmd8 (127672046): 26S proteasome regulatory subunit N12 [K03031]
- Psmd1 (127692185): 26S proteasome regulatory subunit N2 [K03032]
- Psmd3 (127693337): 26S proteasome regulatory subunit N3 [K03033]
- Psmd12 (127694289): 26S proteasome regulatory subunit N5 [K03035]
- Psmd11 (127693841): 26S proteasome regulatory subunit N6 [K03036]
- Psmd6 (127690868): 26S proteasome regulatory subunit N7 [K03037]
- Psmd7 (127671802): 26S proteasome regulatory subunit N8 [K03038]
- Psmd13 (127694482): 26S proteasome regulatory subunit N9 [K03039]
- Psmc2 (127678266): 26S proteasome regulatory subunit T1 [K03061]
- Psmc1 (127687036): 26S proteasome regulatory subunit T2 [K03062]
- Psmc4 (127672605): 26S proteasome regulatory subunit T3 [K03063]
- Psmc6 (127691698): 26S proteasome regulatory subunit T4 [K03064]
- Psmc3 (127685602): 26S proteasome regulatory subunit T5 [K03065]
- Psmc5 (127694953): 26S proteasome regulatory subunit T6 [K03066]
- Gsk3b (127666198): (RefSeq) glycogen synthase kinase-3 beta isoform X1 [K03083; EC 2.7.11.26]
- Csnk2a2 (127671475): casein kinase II subunit alpha [K03097; EC 2.7.11.1]
- Csnk2a1 (127686064): casein kinase II subunit alpha [K03097; EC 2.7.11.1]
- Csnk2b (127669607): (RefSeq) casein kinase II subunit beta [K03115]
- Tnf (127669947): tumor necrosis factor superfamily, member 2 [K03156]
- Eif2s1 (127687202): translation initiation factor 2 subunit 1 [K03237]
- 127669519: heat shock 70 kDa protein 1A [K03283]
- Hspa1a (127669520): (RefSeq) heat shock 70 kDa protein 1A [K03283]
- Hspa1l (127669521): (RefSeq) heat shock 70 kDa protein 1-like [K03283]
- Hspa8 (127689212): (RefSeq) heat shock cognate 71 kDa protein [K03283]
- Ndufs1 (127692206): NADH dehydrogenase (ubiquinone) Fe-S protein 1 [K03934; EC 7.1.1.2]
- Ndufs2 (127697008): NADH dehydrogenase (ubiquinone) Fe-S protein 2 [K03935; EC 7.1.1.2]
- Ndufs3 (127685598): NADH dehydrogenase (ubiquinone) Fe-S protein 3 [K03936; EC 7.1.1.2]
- Ndufs4 (127666804): NADH dehydrogenase (ubiquinone) Fe-S protein 4 [K03937]
- Ndufs5 (127681237): NADH dehydrogenase (ubiquinone) Fe-S protein 5 [K03938]
- Ndufs6 (127666837): NADH dehydrogenase (ubiquinone) Fe-S protein 6 [K03939]
- Ndufs7 (127670374): NADH dehydrogenase (ubiquinone) Fe-S protein 7 [K03940; EC 7.1.1.2]
- Ndufs8 (127693297): NADH dehydrogenase (ubiquinone) Fe-S protein 8 [K03941; EC 7.1.1.2]
- Ndufv1 (127693152): NADH dehydrogenase (ubiquinone) flavoprotein 1 [K03942; EC 7.1.1.2]
- Ndufv2 (127692884): NADH dehydrogenase (ubiquinone) flavoprotein 2 [K03943; EC 7.1.1.2]
- Ndufv3 (127669591): NADH dehydrogenase (ubiquinone) flavoprotein 3 [K03944]
- Ndufa1 (127675348): NADH dehydrogenase (ubiquinone) 1 alpha subcomplex subunit 1 [K03945]
- Ndufa2 (127664230): NADH dehydrogenase (ubiquinone) 1 alpha subcomplex subunit 2 [K03946]
- Coxfa4l2 (127670967): NADH dehydrogenase (ubiquinone) 1 alpha subcomplex subunit 4 [K03948]
- Coxfa4 (127678360): NADH dehydrogenase (ubiquinone) 1 alpha subcomplex subunit 4 [K03948]
- Ndufa5 (127678391): NADH dehydrogenase (ubiquinone) 1 alpha subcomplex subunit 5 [K03949]
- Ndufa6 (127668216): NADH dehydrogenase (ubiquinone) 1 alpha subcomplex subunit 6 [K03950]
- Ndufa7 (127670899): NADH dehydrogenase (ubiquinone) 1 alpha subcomplex subunit 7 [K03951]
- Ndufa8 (127685297): NADH dehydrogenase (ubiquinone) 1 alpha subcomplex subunit 8 [K03952]
- Ndufa9 (127679229): NADH dehydrogenase (ubiquinone) 1 alpha subcomplex subunit 9 [K03953]
- Ndufa10 (127692513): NADH dehydrogenase (ubiquinone) 1 alpha subcomplex subunit 10 [K03954]
- Ndufab1 (127697036): NADH dehydrogenase (ubiquinone) 1 alpha/beta subcomplex 1, acyl-carrier protein [K03955]
- Ndufa11 (127692414): NADH dehydrogenase (ubiquinone) 1 alpha subcomplex subunit 11 [K03956]
- Ndufb1 (127687022): NADH dehydrogenase (ubiquinone) 1 beta subcomplex subunit 1 [K03957]
- Ndufb2 (127678505): NADH dehydrogenase (ubiquinone) 1 beta subcomplex subunit 2 [K03958]
- Ndufb3 (127692159): NADH dehydrogenase (ubiquinone) 1 beta subcomplex subunit 3 [K03959]
- 127664148: NADH dehydrogenase (ubiquinone) 1 beta subcomplex subunit 4 [K03960]
- Ndufb4 (127665814): NADH dehydrogenase (ubiquinone) 1 beta subcomplex subunit 4 [K03960]
- Ndufb5 (127683431): NADH dehydrogenase (ubiquinone) 1 beta subcomplex subunit 5 [K03961]
- Ndufb6 (127680645): NADH dehydrogenase (ubiquinone) 1 beta subcomplex subunit 6 [K03962]
- Ndufb7 (127671484): NADH dehydrogenase (ubiquinone) 1 beta subcomplex subunit 7 [K03963]
- Ndufb8 (127686980): NADH dehydrogenase (ubiquinone) 1 beta subcomplex subunit 8 [K03964]
- Ndufb9 (127667931): NADH dehydrogenase (ubiquinone) 1 beta subcomplex subunit 9 [K03965]
- Ndufb10 (127694052): NADH dehydrogenase (ubiquinone) 1 beta subcomplex subunit 10 [K03966]
- Ndufc1 (127683366): NADH dehydrogenase (ubiquinone) 1 subunit C1 [K03967]
- Ndufc2 (127665839): NADH dehydrogenase (ubiquinone) 1 subunit C2 [K03968]
- C1qa (127681496): complement C1q subcomponent subunit A [K03986]
- C1qb (127681493): complement C1q subcomponent subunit B [K03987]
- C1qc (127681495): complement C1q subcomponent subunit C [K03988]
- 127685284: complement component 5 [K03994]
- C6 (127667127): complement component 6 [K03995]
- C7 (127666833): complement component 7 [K03996]
- C8a (127680030): complement component 8 subunit alpha [K03997]
- C8b (127680029): complement component 8 subunit beta [K03998]
- C8g (127685068): complement component 8 subunit gamma [K03999]
- C9 (127666892): complement component 9 [K04000]
- Prkaca (127671704): (RefSeq) cAMP-dependent protein kinase catalytic subunit alpha [K04345; EC 2.7.11.11]
- Prkacb (127682569): (RefSeq) cAMP-dependent protein kinase catalytic subunit beta isoform X1 [K04345; EC 2.7.11.11]
- Ppp3ca (127682654): serine/threonine-protein phosphatase 2B catalytic subunit [K04348; EC 3.1.3.16]
- Ppp3cb (127690487): serine/threonine-protein phosphatase 2B catalytic subunit [K04348; EC 3.1.3.16]
- Ppp3cc (127691337): serine/threonine-protein phosphatase 2B catalytic subunit [K04348; EC 3.1.3.16]
- Mapk1 (127665757): (RefSeq) mitogen-activated protein kinase 1 [K04371; EC 2.7.11.24]
- Mapk3 (127696363): (RefSeq) mitogen-activated protein kinase 3 [K04371; EC 2.7.11.24]
- Atf4 (127667893): cyclic AMP-dependent transcription factor ATF-4 [K04374]
- Il1a (127685904): interleukin 1 alpha [K04383]
- Rac1 (127673107): (RefSeq) ras-related C3 botulinum toxin substrate 1 [K04392]
- Casp9 (127681580): caspase 9 [K04399; EC 3.4.22.62]
- Mapk8 (127690613): mitogen-activated protein kinase 8/9/10 (c-Jun N-terminal kinase) [K04440; EC 2.7.11.24]
- Mapk9 (127693530): mitogen-activated protein kinase 8/9/10 (c-Jun N-terminal kinase) [K04440; EC 2.7.11.24]
- Mapk10 (127696261): mitogen-activated protein kinase 8/9/10 (c-Jun N-terminal kinase) [K04440; EC 2.7.11.24]
- Mapk12 (127667557): p38 MAP kinase [K04441; EC 2.7.11.24]
- Mapk11 (127667558): p38 MAP kinase [K04441; EC 2.7.11.24]
- Mapk14 (127669916): p38 MAP kinase [K04441; EC 2.7.11.24]
- Mapk13 (127669983): p38 MAP kinase [K04441; EC 2.7.11.24]
- Atf2 (127685475): cyclic AMP-dependent transcription factor ATF-2 [K04450]
- Ddit3 (127670885): DNA damage-inducible transcript 3 [K04452]
- Il1b (127685905): interleukin 1 beta [K04519]
- Sod1 (127666188): superoxide dismutase, Cu-Zn family [K04565; EC 1.15.1.1]
- Cacna1b (127685028): voltage-dependent calcium channel N type alpha-1B [K04849]
- Cacna1c (127679108): voltage-dependent calcium channel L type alpha-1C [K04850]
- Cacna1d (127690805): voltage-dependent calcium channel L type alpha-1D [K04851]
- Cacna1f (127675539): voltage-dependent calcium channel L type alpha-1F [K04853]
- Cacna1s (127697637): voltage-dependent calcium channel L type alpha-1S [K04857]
- Itpr1 (127679010): inositol 1,4,5-triphosphate receptor type 1 [K04958]
- Itpr2 (127679408): inositol 1,4,5-triphosphate receptor type 2 [K04959]
- Itpr3 (127670232): inositol 1,4,5-triphosphate receptor type 3 [K04960]
- Ryr1 (127672131): (RefSeq) LOW QUALITY PROTEIN: ryanodine receptor 1 [K04961]
- Ryr2 (127664618): ryanodine receptor 2 [K04962]
- Ryr3 (127684891): ryanodine receptor 3 [K04963]
- Grin1 (127684083): glutamate receptor ionotropic, NMDA 1 [K05208]
- Grin2a (127693998): glutamate receptor ionotropic, NMDA 2A [K05209]
- Grin2b (127677723): glutamate receptor ionotropic, NMDA 2B [K05210]
- Grin2c (127694166): glutamate receptor ionotropic, NMDA 2C [K05211]
- Grin2d (127668907): glutamate receptor ionotropic, NMDA 2D [K05212]
- Grin3a (127680241): glutamate receptor ionotropic, NMDA 3A [K05213]
- Grin3b (127670717): glutamate receptor ionotropic, NMDA 3B [K05214]
- Prnp (127685950): (RefSeq) major prion protein [K05634]
- Lamc1 (127697111): laminin, gamma 1 [K05635]
- Fyn (127669506): tyrosine-protein kinase Fyn [K05703; EC 2.7.10.2]
- Vdac1 (127694546): voltage-dependent anion channel protein 1 [K05862]
- Slc25a4 (127668749): solute carrier family 25 (mitochondrial adenine nucleotide translocator), member 4/5/6/31 [K05863]
- Slc25a5 (127675241): solute carrier family 25 (mitochondrial adenine nucleotide translocator), member 4/5/6/31 [K05863]
- Slc25a31 (127682371): solute carrier family 25 (mitochondrial adenine nucleotide translocator), member 4/5/6/31 [K05863]
- Creb1 (127693011): cyclic AMP-responsive element-binding protein 1 [K05870]
- Prkcd (127690561): novel protein kinase C delta type [K06068; EC 2.7.11.13]
- Ppp3r2 (127679902): serine/threonine-protein phosphatase 2B regulatory subunit [K06268]
- Ppp3r1 (127696150): serine/threonine-protein phosphatase 2B regulatory subunit [K06268]
- Cav1 (127678372): caveolin 1 [K06278]
- Ncam2 (127666303): (RefSeq) neural cell adhesion molecule 2 [K06491]
- Ncam1 (127689106): (RefSeq) neural cell adhesion molecule 1 isoform X1 [K06491]
- Adrm1 (127686370): 26S proteasome regulatory subunit N13 [K06691]
- Psmd9 (127672585): 26S proteasome regulatory subunit N4 [K06693]
- Tubal3 (127665021): (RefSeq) tubulin alpha chain-like 3 [K07374]
- Tuba1c (127667632): (RefSeq) tubulin alpha-1C chain [K07374]
- 127668227: tubulin alpha-1B chain isoform X1 [K07374]
- 127668229: tubulin alpha-1A chain [K07374]
- Tuba8 (127679142): (RefSeq) tubulin alpha-8 chain [K07374]
- 127679220: tubulin alpha-3 chain isoform X1 [K07374]
- 127679403: tubulin alpha-3 chain [K07374]
- Tuba4a (127692221): (RefSeq) tubulin alpha-4A chain [K07374]
- 127664412: tubulin beta-2A chain isoform X1 [K07375]
- Tubb2b (127664832): (RefSeq) tubulin beta-2B chain [K07375]
- Tubb (127669141): (RefSeq) tubulin beta chain [K07375]
- Tubb3 (127671963): (RefSeq) tubulin beta-3 chain isoform X1 [K07375]
- Tubb4b (127685045): (RefSeq) tubulin beta-4B chain [K07375]
- Tubb1 (127686345): (RefSeq) tubulin beta-1 chain [K07375]
- Tubb4a (127692064): (RefSeq) tubulin beta-4A chain [K07375]
- Tubb6 (127698084): (RefSeq) tubulin beta-6 chain [K07375]
- Rac2 (127667509): (RefSeq) ras-related C3 botulinum toxin substrate 2 [K07860]
- 127671487: cytochrome b-245, alpha polypeptide [K08009]
- Ncf2 (127697577): neutrophil cytosolic factor 2 [K08010]
- Ncf1 (127673077): neutrophil cytosolic factor 1 [K08011]
- Ncf4 (127667750): neutrophil cytosolic factor 4 [K08012]
- 127684206: cytochrome c, testis-specific [K08738]
- Eif2ak3 (127678744): eukaryotic translation initiation factor 2-alpha kinase 3 [K08860; EC 2.7.11.1]
- Creb5 (127678636): cyclic AMP-responsive element-binding protein 5 [K09047]
- Creb3l3 (127670911): cyclic AMP-responsive element-binding protein 3 [K09048]
- Creb3l2 (127678477): cyclic AMP-responsive element-binding protein 3 [K09048]
- Creb3 (127680718): cyclic AMP-responsive element-binding protein 3 [K09048]
- Creb3l4 (127682294): cyclic AMP-responsive element-binding protein 3 [K09048]
- Creb3l1 (127685629): cyclic AMP-responsive element-binding protein 3 [K09048]
- Atf6b (127670071): cyclic AMP-dependent transcription factor ATF-6 beta [K09049]
- Egr1 (127663922): early growth response protein 1 [K09203]
- Hspa5 (127685270): (RefSeq) endoplasmic reticulum chaperone BiP [K09490; EC 5.6.1.10]
- Stip1 (127691261): stress-induced-phosphoprotein 1 [K09553]
- Ppif (127690529): peptidyl-prolyl isomerase F (cyclophilin D) [K09565; EC 5.2.1.8]
- Kif5b (127664349): (RefSeq) kinesin-1 heavy chain [K10396; EC 5.6.1.3]
- Kif5a (127671080): (RefSeq) kinesin heavy chain [K10396; EC 5.6.1.3]
- Kif5c (127685352): (RefSeq) kinesin heavy chain [K10396; EC 5.6.1.3]
- Klc3 (127675558): kinesin light chain [K10407]
- Klc1 (127686909): kinesin light chain [K10407]
- Klc4 (127692107): kinesin light chain [K10407]
- Klc2 (127692525): kinesin light chain [K10407]
- 127667501: 26 proteasome complex subunit DSS1 [K10881]
- Sem1 (127678347): 26 proteasome complex subunit DSS1 [K10881]
- Ndufb11 (127674790): NADH dehydrogenase (ubiquinone) 1 beta subcomplex subunit 11 [K11351]
- Ndufa12 (127670946): NADH dehydrogenase (ubiquinone) 1 alpha subcomplex subunit 12 [K11352]
- 127680581: NADH dehydrogenase (ubiquinone) 1 alpha subcomplex subunit 12 [K11352]
- Ndufa13 (127668724): NADH dehydrogenase (ubiquinone) 1 alpha subcomplex subunit 13 [K11353]
- Ccl5 (127695510): C-C motif chemokine 5 [K12499]
- Cav2 (127678371): caveolin 2 [K12958]
- Cav3 (127677580): caveolin 3 [K12959]
- Vdac2 (127690508): voltage-dependent anion channel protein 2 [K15040]
- Vdac3 (127668596): voltage-dependent anion channel protein 3 [K15041]
- Mcu (127669469): calcium uniporter protein, mitochondrial [K20858]
- Cybb (127675197): NADPH oxidase 2 [K21421; EC 1.-.-.-]

The pathway described above: Prion disease - Apodemus sylvaticus (European woodmouse)
KEGG pathway asyl05020
Class: Human Diseases > Neurodegenerative disease
